One subsystem of AGORA2 Sarcina ventriculi ERR1022374, a genome-scale metabolic model of Sarcina ventriculi ERR1022374, version 2.01: 39 reactions and 18 genes.

1. Adenylate Kinase, EC 2.7.4.3
   AMP + ATP <=> 2 ADP  (cytosol)
   Genes: ERR1022374.contigs.RAST.CDS.404

2. adenylate kinase (Inorganic triphosphate), EC 2.7.4.3
   AMP + triphosphate(5-) <=> ADP + Diphosphate  (cytosol)
   Genes: ERR1022374.contigs.RAST.CDS.404

3. Adenylate Cyclase, EC 4.6.1.1
   ATP => 3,5-cyclic AMP(1-) + Diphosphate  (cytosol)
   Genes: ERR1022374.contigs.RAST.CDS.1200 or ERR1022374.contigs.RAST.CDS.1200

4. Adenylosuccinate Synthase, EC 6.3.4.4
   L-aspartate + GTP + IMP => N6-(1,2-Dicarboxyethyl)-AMP + GDP + 2 H+ + phosphate  (cytosol)
   Genes: ERR1022374.contigs.RAST.CDS.229

5. 3, 5-Bisphosphate Nucleotidase, EC 3.1.3.7, 3.1.3.97
   H2O + adenosine 3,5-bismonophosphate(4-) => AMP + phosphate  (cytosol)

6. ATPcytidine 5-Phosphotransferase, EC 2.7.1.213, 2.7.1.48
   ATP + Cytidine => ADP + CMP + H+  (cytosol)
   Genes: ERR1022374.contigs.RAST.CDS.1806 or ERR1022374.contigs.RAST.CDS.1208

7. cytidine kinase (GTP), EC 2.7.1.213, 2.7.1.48
   Cytidine + GTP => CMP + GDP + H+  (cytosol)
   Genes: ERR1022374.contigs.RAST.CDS.1806 or ERR1022374.contigs.RAST.CDS.1208

8. Cytidylate Kinase (CMP), EC 2.7.4.14, 2.7.4.25
   ATP + CMP <=> ADP + CDP  (cytosol)
   Genes: ERR1022374.contigs.RAST.CDS.948

9. Nucleoside-Diphosphate Kinase (ATP:CDP), EC 2.7.4.6
   ATP + CDP <=> ADP + CTP  (cytosol)
   Genes: ERR1022374.contigs.RAST.CDS.727

10. ribonucleoside-triphosphate reductase (CTP), EC 1.17.4.2
   CTP + Reduced thioredoxin => dCTP + H2O + Oxidized thioredoxin  (cytosol)
   Genes: ERR1022374.contigs.RAST.CDS.582 or ERR1022374.contigs.RAST.CDS.1301

11. Nucleoside-Diphosphate Kinase (ATP:dCDP), EC 2.7.4.6
   ATP + dCDP <=> ADP + dCTP  (cytosol)
   Genes: ERR1022374.contigs.RAST.CDS.727

12. Cytidylate Kinase (dCMP), EC 2.7.4.13, 2.7.4.14, 2.7.4.25
   ATP + dCMP <=> ADP + dCDP  (cytosol)
   Genes: ERR1022374.contigs.RAST.CDS.948

13. Deoxyguanylate Kinase (dGMP:ATP), EC 2.7.4.12, 2.7.4.13, 2.7.4.8
   ATP + dGMP <=> ADP + dGDP  (cytosol)
   Genes: ERR1022374.contigs.RAST.CDS.334 or ERR1022374.contigs.RAST.CDS.1827

14. Nucleoside-Diphosphate Kinase (ATP:dGDP), EC 2.7.4.6
   ATP + dGDP <=> ADP + dGTP  (cytosol)
   Genes: ERR1022374.contigs.RAST.CDS.727

15. Deoxyuridine Kinase (ATP:Deoxyuridine), EC 2.7.1.145, 2.7.1.21
   ATP + Deoxyuridine => ADP + dUMP + H+  (cytosol)
   Genes: ERR1022374.contigs.RAST.CDS.521

16. Deoxyuridine Phosphorylase, EC 2.4.2.1, 2.4.2.2, 2.4.2.3, 2.4.2.4
   Deoxyuridine + phosphate <=> 2-Deoxy-D-ribose 1-phosphate + uracil  (cytosol)
   Genes: ERR1022374.contigs.RAST.CDS.1711 or ERR1022374.contigs.RAST.CDS.1949 or ERR1022374.contigs.RAST.CDS.575

17. IMP Dehydrogenase, EC 1.1.1.205
   H2O + IMP + NAD+ => H+ + NADH + Xanthosine 5-phosphate  (cytosol)
   Genes: ERR1022374.contigs.RAST.CDS.247

18. GMP Synthase, EC 6.3.5.2
   ATP + L-glutamine + H2O + Xanthosine 5-phosphate => AMP + L-glutamate + GMP + 2 H+ + Diphosphate  (cytosol)

19. Guanylate Kinase (GMP:ATP), EC 2.7.4.8
   ATP + GMP <=> ADP + GDP  (cytosol)
   Genes: ERR1022374.contigs.RAST.CDS.334 or ERR1022374.contigs.RAST.CDS.1827

20. guanylate kinase (GMPdATP), EC 2.7.4.8
   dATP + GMP <=> dADP + GDP  (cytosol)
   Genes: ERR1022374.contigs.RAST.CDS.1827 or ERR1022374.contigs.RAST.CDS.334

21. Nucleoside-Diphosphate Kinase (ATP:dADP), EC 2.7.4.6
   ATP + dADP <=> ADP + dATP  (cytosol)
   Genes: ERR1022374.contigs.RAST.CDS.727

22. ATP:AMP Phosphotransferase Ec:2.7.4.11
   ATP + dAMP(2-) <=> ADP + dADP  (cytosol)
   Genes: ERR1022374.contigs.RAST.CDS.404

23. Nucleoside-Diphosphate Kinase (ATP:GDP), EC 2.7.4.6
   ATP + GDP <=> ADP + GTP  (cytosol)
   Genes: ERR1022374.contigs.RAST.CDS.727

24. Nucleoside-Diphosphate Kinase (ATP:UDP), EC 2.7.4.6
   ATP + UDP <=> ADP + UTP  (cytosol)
   Genes: ERR1022374.contigs.RAST.CDS.727

25. CTP Synthase (NH3), EC 6.3.4.2
   ATP + Ammonium + UTP => ADP + CTP + 2 H+ + phosphate  (cytosol)
   Genes: ERR1022374.contigs.RAST.CDS.518

26. UTPcytidine 5-phosphotransferase, EC 2.7.1.48
   Cytidine + UTP => CMP + H+ + UDP  (cytosol)
   Genes: ERR1022374.contigs.RAST.CDS.1806 or ERR1022374.contigs.RAST.CDS.1208

27. ribonucleoside-triphosphate reductase (UTP), EC 1.17.4.2
   Reduced thioredoxin + UTP => dUTP + H2O + Oxidized thioredoxin  (cytosol)
   Genes: ERR1022374.contigs.RAST.CDS.582 or ERR1022374.contigs.RAST.CDS.1301

28. Nucleoside-Diphosphate Kinase (ATP:dUDP), EC 2.7.4.6
   ATP + dUDP <=> ADP + dUTP  (cytosol)
   Genes: ERR1022374.contigs.RAST.CDS.727

29. Purine-Nucleoside Phosphorylase (Adenosine), EC 2.4.2.1
   Adenosine + phosphate <=> Adenine + alpha-D-Ribose 1-phosphate  (cytosol)
   Genes: ERR1022374.contigs.RAST.CDS.575 or ERR1022374.contigs.RAST.CDS.1949 or ERR1022374.contigs.RAST.CDS.1711

30. adenine deaminase, EC 3.5.4.2
   Adenine + H2O + H+ => Hypoxanthine + Ammonium  (cytosol)
   Genes: ERR1022374.contigs.RAST.CDS.1058

31. Purine-Nucleoside Phosphorylase (Xanthosine), EC 2.4.2.-, 2.4.2.1
   phosphate + xanthosine <=> alpha-D-Ribose 1-phosphate + Xanthine  (cytosol)
   Genes: ERR1022374.contigs.RAST.CDS.575 or ERR1022374.contigs.RAST.CDS.1949 or ERR1022374.contigs.RAST.CDS.1711

32. ribonucleoside-triphosphate reductase (ATP), EC 1.17.4.2
   ATP + Reduced thioredoxin => dATP + H2O + Oxidized thioredoxin  (cytosol)
   Genes: ERR1022374.contigs.RAST.CDS.582 or ERR1022374.contigs.RAST.CDS.1301

33. ribonucleoside-triphosphate reductase (GTP), EC 1.17.4.2
   GTP + Reduced thioredoxin => dGTP + H2O + Oxidized thioredoxin  (cytosol)
   Genes: ERR1022374.contigs.RAST.CDS.582 or ERR1022374.contigs.RAST.CDS.1301

34. Thymidine Kinase (ATP:Thymidine), EC 2.7.1.145, 2.7.1.21
   ATP + Thymidine => ADP + dTMP + H+  (cytosol)
   Genes: ERR1022374.contigs.RAST.CDS.521

35. DTMP Kinase, EC 2.7.4.12, 2.7.4.13, 2.7.4.9
   ATP + dTMP => ADP + dTDP  (cytosol)

36. Nucleoside-Diphosphate Kinase (ATP:dTDP), EC 2.7.4.6
   ATP + dTDP <=> ADP + dTTP  (cytosol)
   Genes: ERR1022374.contigs.RAST.CDS.727

37. uridylate kinase (UMP), EC 2.7.4.22
   ATP + UMP => ADP + UDP  (cytosol)

38. ITPcytidine 5-phosphotransferase, EC 2.7.4.14
   Cytidine + ITP(3-) => CMP + H+ + IDP(3-)  (cytosol)
   Genes: ERR1022374.contigs.RAST.CDS.948

39. Nucleoside-Diphosphate Kinase (ATP:IDP), EC 2.7.4.6
   ATP + IDP(3-) <=> ADP + ITP(3-)  (cytosol)
   Genes: ERR1022374.contigs.RAST.CDS.727

Genes: ERR1022374.contigs.RAST.CDS.1058, ERR1022374.contigs.RAST.CDS.404, ERR1022374.contigs.RAST.CDS.1200, ERR1022374.contigs.RAST.CDS.229, ERR1022374.contigs.RAST.CDS.518, ERR1022374.contigs.RAST.CDS.1806, ERR1022374.contigs.RAST.CDS.1208, ERR1022374.contigs.RAST.CDS.948, ERR1022374.contigs.RAST.CDS.334, ERR1022374.contigs.RAST.CDS.1827, ERR1022374.contigs.RAST.CDS.521, ERR1022374.contigs.RAST.CDS.1711, ERR1022374.contigs.RAST.CDS.1949, ERR1022374.contigs.RAST.CDS.575, ERR1022374.contigs.RAST.CDS.247, ERR1022374.contigs.RAST.CDS.727, ERR1022374.contigs.RAST.CDS.582, ERR1022374.contigs.RAST.CDS.1301

Subsystem: Nucleotide interconversion